Organism: Paraburkholderia panacisoli. Proteins placed by automatic annotation (unreviewed entries).

Sub-pathway: ADP-L-glycero-beta-D-manno-heptose from D-glycero-beta-D-manno-heptose 7-phosphate
Step 4 of 4: ADP-glyceromanno-heptose 6-epimerase (EC 5.1.3.20). Genes: rfaD (FVF58_31195, A0A5B0GN45)
  ADP-D-glycero-beta-D-manno-heptose = ADP-L-glycero-beta-D-manno-heptose [RHEA:17577]

Pathway: ADP-L-glycero-beta-D-manno-heptose biosynthesis (nucleotide-sugar biosynthesis) in Paraburkholderia panacisoli.
